A KEGG organism pathway
Organism: Macaca mulatta (rhesus monkey) (Eukaryotes > Animals > Mammals > Primates)
The steps and any description are KEGG's general ones. This genome's genes are matched to them by orthology.

Genes
- DPP4 (654491): dipeptidyl peptidase 4 [K01278; EC 3.4.14.5]
- EGFR (613027): epidermal growth factor receptor isoform X1 [K04361; EC 2.7.10.1]
- CLDN24 (100423881): putative claudin-24 [K06087]
- CLDN25 (100426356): putative claudin-25 [K06087]
- CLDN34 (106995150): claudin-34 [K06087]
- CLDN14 (695087): claudin-14 [K06087]
- CLDN10 (695638): claudin-10 isoform X1 [K06087]
- CLDN11 (696363): claudin-11 [K06087]
- CLDN19 (697807): claudin-19 isoform X1 [K06087]
- CLDN9 (699721): claudin-9 [K06087]
- CLDN23 (699752): claudin-23 [K06087]
- CLDN6 (699854): claudin-6 precursor [K06087]
- CLDN22 (701348): claudin-22 [K06087]
- CLDN2 (701378): claudin-2 isoform X2 [K06087]
- CLDN20 (701937): claudin-20 [K06087]
- CLDN12 (704058): claudin-12 [K06087]
- CLDN1 (704330): claudin-1 [K06087]
- CLDN16 (704442): claudin-16 [K06087]
- CLDN8 (705345): claudin-8 [K06087]
- CLDN17 (705582): claudin-17 [K06087]
- CLDN5 (711884): LOW QUALITY PROTEIN: claudin-5 [K06087]
- CLDN7 (714647): claudin-7 [K06087]
- CLDN18 (716628): claudin-18 isoform X2 [K06087]
- CLDN3 (716771): claudin-3 [K06087]
- CLDN4 (716808): claudin-4 [K06087]
- CLDN15 (719637): claudin-15 [K06087]
- OCLN (700504): occludin [K06088]
- HSPG2 (707213): basement membrane-specific heparan sulfate proteoglycan core protein isoform X7 [K06255]
- CD9 (712262): CD9 antigen [K06460]
- CD63 (709828): CD63 antigen [K06497]
- CD81 (704961): CD81 antigen [K06508]
- LAMP2 (695379): lysosome-associated membrane glycoprotein 2 precursor [K06528]
- LAMP1 (697331): lysosome-associated membrane glycoprotein 1 isoform X1 [K06528]
- EPCAM (677680): epithelial cell adhesion molecule precursor [K06737]
- TSG101 (693787): tumor susceptibility gene 101 protein [K12183]
- CHMP4B (709004): charged multivesicular body protein 4b [K12194]
- CHMP4A (715619): charged multivesicular body protein 4a [K12194]
- VPS4A (705277): vacuolar protein sorting-associated protein 4A [K12196]
- VPS4B (707614): vacuolar protein sorting-associated protein 4B [K12196]
- CHMP1B (100425079): charged multivesicular body protein 1b [K12197]
- CHMP1A (714304): charged multivesicular body protein 1a [K12197]
- PDCD6IP (706636): programmed cell death 6-interacting protein isoform X1 [K12200]
- LDLR (574283): low-density lipoprotein receptor precursor [K12473]
- SCARB1 (712726): scavenger receptor class B member 1 isoform X1 [K13885]
- SLC10A1 (712925): sodium/bile acid cotransporter [K14341]
- CHMP7 (710050): charged multivesicular body protein 7 [K15053]
- IST1 (707245): IST1 homolog isoform X1 [K19476]
- TGOLN2 (100426141): trans-Golgi network integral membrane protein [K27870]

This pathway is Virion - Hepatitis viruses - Macaca mulatta (rhesus monkey).
KEGG pathway mcc03272
Class: Genetic Information Processing > Information processing in viruses
